Terpenoid backbone biosynthesis - Mycolicibacterium fortuitum
KEGG pathway mft00900
Organism: Mycolicibacterium fortuitum (Prokaryotes > Bacteria > Actinomycetota > Mycolicibacterium)
The steps and any description are KEGG's general ones. This genome's genes are matched to them by orthology.
Class: Metabolism > Metabolism of terpenoids and polyketides

Terpenoids, also known as isoprenoids, are a large class of natural products consisting of isoprene (C5) units. There are two biosynthetic pathways, the mevalonate pathway and the non-mevalonate pathway or the MEP/DOXP pathway, for the terpenoid building blocks: isopentenyl diphosphate (IPP) and dimethylallyl diphosphate (DMAPP). The action of prenyltransferases then generates higher-order building blocks: geranyl diphosphate (GPP), farsenyl diphosphate (FPP), and geranylgeranyl diphosphate (GGPP), which are the precursors of monoterpenoids (C10), sesquiterpenoids (C15), and diterpenoids (C20), respectively. Condensation of these building blocks gives rise to the precursors of sterols (C30) and carotenoids (C40). The MEP/DOXP pathway is absent in higher animals and fungi, but in green plants the MEP/DOXP and mevalonate pathways co-exist in separate cellular compartments. The MEP/DOXP pathway, operating in the plastids, is responsible for the formation of essential oil monoterpenes and linalyl acetate, some sesquiterpenes, diterpenes, and carotenoids and phytol. The mevalonate pathway, operating in the cytosol, gives rise to triterpenes, sterols, and most sesquiterpenes.

## C5 isoprenoid biosynthesis, non-mevalonate pathway (module M00096, partly present)
1) D-Glyceraldehyde 3-phosphate + Pyruvate <=> 1-Deoxy-D-xylulose 5-phosphate. Pyruvate + D-Glyceraldehyde 3-phosphate <=> 1-Deoxy-D-xylulose 5-phosphate + CO2 (R05636, EC 2.2.1.7). Catalysed by 1-deoxy-D-xylulose-5-phosphate synthase: XA26_26870.
2) 1-Deoxy-D-xylulose 5-phosphate => 2-C-Methyl-D-erythritol 4-phosphate. 2-C-Methyl-D-erythritol 4-phosphate + NADP+ <=> 1-Deoxy-D-xylulose 5-phosphate + NADPH + H+ (R05688, EC 1.1.1.267). Catalysed by 1-deoxy-D-xylulose-5-phosphate reductoisomerase: XA26_24980.
3) 2-C-Methyl-D-erythritol 4-phosphate => 4-(Cytidine 5'-diphospho)-2-C-methyl-D-erythritol. 2-C-Methyl-D-erythritol 4-phosphate + CTP <=> 4-(Cytidine 5'-diphospho)-2-C-methyl-D-erythritol + Diphosphate (R05633, EC 2.7.7.60). Catalysed by 2-C-methyl-D-erythritol 4-phosphate cytidylyltransferase: XA26_54200.
4) 4-(Cytidine 5'-diphospho)-2-C-methyl-D-erythritol => 2-Phospho-4-(cytidine 5'-diphospho)-2-C-methyl-D-erythritol. 4-(Cytidine 5'-diphospho)-2-C-methyl-D-erythritol + ATP <=> 2-Phospho-4-(cytidine 5'-diphospho)-2-C-methyl-D-erythritol + ADP (R05634, EC 2.7.1.148). Catalysed by 4-diphosphocytidyl-2-C-methyl-D-erythritol kinase: XA26_48560.
5) 2-Phospho-4-(cytidine 5'-diphospho)-2-C-methyl-D-erythritol => 2-C-Methyl-D-erythritol 2,4-cyclodiphosphate. 2-Phospho-4-(cytidine 5'-diphospho)-2-C-methyl-D-erythritol <=> 2-C-Methyl-D-erythritol 2,4-cyclodiphosphate + CMP (R05637, EC 4.6.1.12). Catalysed by 2-C-methyl-D-erythritol 2,4-cyclodiphosphate synthase: XA26_54190.
6) 2-C-Methyl-D-erythritol 2,4-cyclodiphosphate => 1-Hydroxy-2-methyl-2-butenyl 4-diphosphate. 2-C-Methyl-D-erythritol 2,4-cyclodiphosphate + 2 Reduced ferredoxin <=> 1-Hydroxy-2-methyl-2-butenyl 4-diphosphate + H2O + 2 Oxidized ferredoxin (R08689, EC 1.17.7.1). Catalysed by (E)-4-hydroxy-3-methylbut-2-enyl-diphosphate synthase: XA26_25000. Alternatively: 1-Hydroxy-2-methyl-2-butenyl 4-diphosphate + H2O + Oxidized flavodoxin <=> 2-C-Methyl-D-erythritol 2,4-cyclodiphosphate + Reduced flavodoxin (R10859, EC 1.17.7.3). Catalysed by (E)-4-hydroxy-3-methylbut-2-enyl-diphosphate synthase: XA26_25000.
7) 1-Hydroxy-2-methyl-2-butenyl 4-diphosphate => Isopentenyl diphosphate. 1-Hydroxy-2-methyl-2-butenyl 4-diphosphate + 2 Reduced ferredoxin + 2 H+ <=> Isopentenyl diphosphate + 2 Oxidized ferredoxin + H2O (R05884, EC 1.17.7.4). Catalysed by 4-hydroxy-3-methylbut-2-en-1-yl diphosphate reductase: XA26_46530.
8) Isopentenyl diphosphate <=> Dimethylallyl diphosphate. Reaction R01123. No gene is listed for this step.

## C10-C20 isoprenoid biosynthesis, bacteria (module M00364, partly present)
1) Dimethylallyl diphosphate + Isopentenyl diphosphate => Geranyl diphosphate. Dimethylallyl diphosphate + Isopentenyl diphosphate <=> Diphosphate + Geranyl diphosphate (R01658, EC 2.5.1.1). Catalysed by geranylgeranyl diphosphate synthase, type I: XA26_36890.
2) Geranyl diphosphate + Isopentenyl diphosphate => trans,trans-Farnesyl diphosphate. Geranyl diphosphate + Isopentenyl diphosphate <=> Diphosphate + trans,trans-Farnesyl diphosphate (R02003, EC 2.5.1.10). Catalysed by geranylgeranyl diphosphate synthase, type I: XA26_36890.
3) trans,trans-Farnesyl diphosphate + Isopentenyl diphosphate => Geranylgeranyl diphosphate. trans,trans-Farnesyl diphosphate + Isopentenyl diphosphate <=> Diphosphate + Geranylgeranyl diphosphate (R02061, EC 2.5.1.29). Catalysed by geranylgeranyl diphosphate synthase, type I: XA26_36890.

## Further reactions
* Acetyl-CoA <=> Acetoacetyl-CoA. 2 Acetyl-CoA <=> CoA + Acetoacetyl-CoA (R00238, EC 2.3.1.16, 2.3.1.9). Catalysed by acetyl-CoA C-acetyltransferase: XA26_03210, XA26_09210, XA26_11250, XA26_12760, XA26_21880, XA26_22040, XA26_33610, XA26_42630, XA26_43300, XA26_47110, XA26_49520.
* trans-Anhydromevalonate 5-phosphate => Isopentenyl phosphate. trans-Anhydromevalonate 5-phosphate <=> Isopentenyl phosphate + CO2 (R12895, EC 4.1.1.126). Catalysed by flavin prenyltransferase: XA26_16670.
* Geranyl diphosphate + Isopentenyl diphosphate => 2-cis,6-trans-Farnesyl diphosphate. Geranyl diphosphate + Isopentenyl diphosphate <=> 2-cis,6-trans-Farnesyl diphosphate + Diphosphate (R08528, EC 2.5.1.68). Catalysed by short-chain Z-isoprenyl diphosphate synthase: XA26_46950.
* 2-cis,6-trans-Farnesyl diphosphate => trans,octacis-Decaprenyl diphosphate. 2-cis,6-trans-Farnesyl diphosphate + 7 Isopentenyl diphosphate <=> trans,octacis-Decaprenyl diphosphate + 7 Diphosphate (R09244, EC 2.5.1.86). Catalysed by trans,polycis-decaprenyl diphosphate synthase: XA26_39030.
* 1-Hydroxy-2-methyl-2-butenyl 4-diphosphate => Dimethylallyl diphosphate. Dimethylallyl diphosphate + 2 Oxidized ferredoxin + H2O <=> 1-Hydroxy-2-methyl-2-butenyl 4-diphosphate + 2 Reduced ferredoxin + 2 H+ (R08210, EC 1.17.7.4). Catalysed by 4-hydroxy-3-methylbut-2-en-1-yl diphosphate reductase: XA26_46530.
